Pathway: Cysteine and methionine metabolism - Humibacter ginsenosidimutans
KEGG pathway huw00270
Organism: Humibacter ginsenosidimutans (Prokaryotes > Bacteria > Actinomycetota > Humibacter)
Projected from a reference pathway through KEGG orthologs, so not all of it need apply to this organism.
Only part of this genome's gene assignments is listed here.
Class: Metabolism > Amino acid metabolism

Methionine degradation (module M00035, complete in this genome):
Step 1: L-Methionine => S-Adenosyl-L-methionine. Orthophosphate + Diphosphate + S-Adenosyl-L-methionine <=> ATP + L-Methionine + H2O (R00177, EC 2.5.1.6). Catalysed by S-adenosylmethionine synthetase: FPZ11_02600.
Step 2: S-Adenosyl-L-methionine => S-Adenosyl-L-homocysteine. S-Adenosyl-L-methionine + DNA cytosine <=> S-Adenosyl-L-homocysteine + 5-Methylcytosine in DNA (R04858, EC 2.1.1.37). Catalysed by DNA (cytosine-5)-methyltransferase 1: FPZ11_07775, FPZ11_07785.
Step 3: S-Adenosyl-L-homocysteine => L-Homocysteine. S-Adenosyl-L-homocysteine + H2O <=> Adenosine + L-Homocysteine (R00192, EC 3.13.2.1). Catalysed by adenosylhomocysteinase: FPZ11_05790, FPZ11_18430.
Step 4: L-Serine + L-Homocysteine => L-Cystathionine. L-Serine + L-Homocysteine <=> L-Cystathionine + H2O (R01290, EC 4.2.1.22). Catalysed by cystathionine beta-synthase: FPZ11_11440, FPZ11_16835.

Cysteine biosynthesis, serine => cysteine (module M00021, complete in this genome):
Step 1: L-Serine <=> O-Acetyl-L-serine. L-Serine + Acetyl-CoA <=> O-Acetyl-L-serine + CoA (R00586, EC 2.3.1.30). Catalysed by serine O-acetyltransferase: cysE (FPZ11_18905).
Step 2: O-Acetyl-L-serine + Hydrogen sulfide => L-Cysteine. O-Acetyl-L-serine + Hydrogen sulfide <=> L-Cysteine + Acetate (R00897, EC 2.5.1.47). Catalysed by cysteine synthase: cysK (FPZ11_18910).

Methionine biosynthesis, aspartate => homoserine => methionine (module M00017, partly present):
Step 1: L-Aspartate => 4-Phospho-L-aspartate. ATP + L-Aspartate <=> ADP + 4-Phospho-L-aspartate (R00480, EC 2.7.2.4). Catalysed by aspartate kinase: FPZ11_17530.
Step 2: 4-Phospho-L-aspartate => L-Aspartate 4-semialdehyde. L-Aspartate 4-semialdehyde + Orthophosphate + NADP+ <=> 4-Phospho-L-aspartate + NADPH + H+ (R02291, EC 1.2.1.11). Catalysed by aspartate-semialdehyde dehydrogenase: FPZ11_17605.
Step 3: L-Aspartate 4-semialdehyde <=> L-Homoserine. L-Homoserine + NAD+ <=> L-Aspartate 4-semialdehyde + NADH + H+ (R01773, EC 1.1.1.3). Catalysed by homoserine dehydrogenase: FPZ11_18850. Alternatively: L-Homoserine + NADP+ <=> L-Aspartate 4-semialdehyde + NADPH + H+ (R01775, EC 1.1.1.3). Catalysed by homoserine dehydrogenase: FPZ11_18850.
Step 4: L-Homoserine <=> O-Succinyl-L-homoserine. Succinyl-CoA + L-Homoserine <=> CoA + O-Succinyl-L-homoserine (R01777, EC 2.3.1.46). Catalysed by homoserine O-acetyltransferase/O-succinyltransferase: FPZ11_18675.
Step 5: O-Succinyl-L-homoserine => L-Cystathionine. O-Succinyl-L-homoserine + L-Cysteine <=> L-Cystathionine + Succinate (R03260, EC 2.5.1.48). Catalysed by cystathionine gamma-synthase: FPZ11_16840.
Step 6: From the product of step 3: L-Homoserine => O-Phospho-L-homoserine. ATP + L-Homoserine <=> ADP + O-Phospho-L-homoserine (R01771, EC 2.7.1.39). Catalysed by homoserine kinase: FPZ11_18860.
Step 7: O-Phospho-L-homoserine => L-Cystathionine. Reaction R13363.
Step 8: L-Cystathionine => L-Homocysteine. L-Cystathionine + H2O <=> L-Homocysteine + Ammonia + Pyruvate (R01286, EC 4.4.1.13). Catalysed by cysteine-S-conjugate beta-lyase: FPZ11_09120, FPZ11_11435.
Step 9: L-Homocysteine => L-Methionine. Reaction R00946 or R04405.

Further reactions:
  5'-Methylthioadenosine => S-Methyl-5-thio-D-ribose 1-phosphate. 5'-Methylthioadenosine + Orthophosphate <=> Adenine + S-Methyl-5-thio-D-ribose 1-phosphate (R01402, EC 2.4.2.28). Catalysed by 5'-methylthioadenosine phosphorylase: FPZ11_16420.
  L-Methionine => Methanethiol. L-Methionine + H2O <=> Methanethiol + Ammonia + 2-Oxobutanoate (R00654, EC 4.4.1.11). Catalysed by methionine-gamma-lyase: FPZ11_02045.
  Methanethiol => L-Methionine. O-Acetyl-L-homoserine + Methanethiol <=> L-Methionine + Acetate (R00651, EC 2.5.1.49). Catalysed by O-acetylhomoserine (thiol)-lyase: FPZ11_06940, FPZ11_11430, FPZ11_11800, FPZ11_18680.
  L-Homoserine => O-Acetyl-L-homoserine. Acetyl-CoA + L-Homoserine <=> CoA + O-Acetyl-L-homoserine (R01776, EC 2.3.1.31). Catalysed by homoserine O-acetyltransferase/O-succinyltransferase: FPZ11_18675.
  O-Acetyl-L-homoserine => L-Homocysteine. O-Acetyl-L-homoserine + Hydrogen sulfide <=> L-Homocysteine + Acetate (R01287, EC 2.5.1.49). Catalysed by O-acetylhomoserine (thiol)-lyase: FPZ11_06940, FPZ11_11430, FPZ11_11800, FPZ11_18680.
  O-Acetyl-L-homoserine => L-Homocysteine. O-Acetyl-L-homoserine + Thiosulfate + Thioredoxin + H+ <=> L-Homocysteine + Sulfite + Thioredoxin disulfide + Acetate (R02026). Catalysed by cystathionine gamma-synthase: FPZ11_16840; O-acetylhomoserine (thiol)-lyase: FPZ11_06940, FPZ11_11430, FPZ11_11800, FPZ11_18680.
  O-Acetyl-L-homoserine => L-Cystathionine. O-Acetyl-L-homoserine + L-Cysteine <=> L-Cystathionine + Acetate (R03217, EC 2.5.1.48). Catalysed by cystathionine gamma-synthase: FPZ11_16840.
  O-Succinyl-L-homoserine => 2-Oxobutanoate. O-Succinyl-L-homoserine + H2O <=> 2-Oxobutanoate + Succinate + Ammonia (R00999, EC 2.5.1.48). Catalysed by cystathionine gamma-synthase: FPZ11_16840.
  2-Oxobutanoate <=> (S)-2-Aminobutanoate. (S)-2-Aminobutanoate + 2-Oxoglutarate <=> 2-Oxobutanoate + L-Glutamate (R10991, EC 2.6.1.42). Catalysed by branched-chain amino acid aminotransferase: FPZ11_05040.
  O-Succinyl-L-homoserine => L-Homocysteine. O-Succinyl-L-homoserine + Hydrogen sulfide <=> L-Homocysteine + Succinate (R01288, EC 2.5.1.48). Catalysed by cystathionine gamma-synthase: FPZ11_16840.
  L-Cysteine <=> Pyruvate. L-Cysteine + H2O <=> Hydrogen sulfide + Pyruvate + Ammonia (R00782, EC 4.4.1.13). Catalysed by cysteine-S-conjugate beta-lyase: FPZ11_09120, FPZ11_11435.
  Mercaptopyruvate => Pyruvate. Mercaptopyruvate + Thioredoxin <=> Hydrogen sulfide + Pyruvate + Thioredoxin disulfide (R03105, EC 2.8.1.2). Catalysed by thiosulfate/3-mercaptopyruvate sulfurtransferase: FPZ11_02880, FPZ11_03320, FPZ11_07000.
  L-Cystine => Thiocysteine. L-Cystine + H2O <=> Pyruvate + Ammonia + Thiocysteine (R02408, EC 4.4.1.13). Catalysed by cysteine-S-conjugate beta-lyase: FPZ11_09120, FPZ11_11435.
  L-Serine => Dehydroalanine. L-Serine <=> Dehydroalanine + H2O (R00590, EC 4.3.1.17). Catalysed by L-serine dehydratase: FPZ11_11525.
  3-Phosphonooxypyruvate <=> 3-Phospho-D-glycerate. 3-Phospho-D-glycerate + NAD+ <=> 3-Phosphonooxypyruvate + NADH + H+ (R01513, EC 1.1.1.95). Catalysed by D-3-phosphoglycerate dehydrogenase / 2-oxoglutarate reductase: FPZ11_05060.
  O-Phospho-L-serine => L-Cysteine. O-Phospho-L-serine + Hydrogen sulfide <=> L-Cysteine + Orthophosphate (R07274, EC 2.5.1.47). Catalysed by cysteine synthase: cysK.
  (2R)-3-Sulfolactate <=> 3-Sulfopyruvate. (2R)-3-Sulfolactate + NAD+ <=> 3-Sulfopyruvate + NADH + H+ (R07136, EC 1.1.1.37). Catalysed by malate dehydrogenase: FPZ11_10670.

Modules complete in this genome:
  Cysteine biosynthesis, serine => cysteine (M00021)
  Methionine degradation (M00035)
